Galactose metabolism in Heliocybe sulcata

Class: Carbohydrate metabolism. Proteins placed by automatic annotation (unreviewed entries).

Member: galactokinase (EC 2.7.1.6). Genes: OE88DRAFT_1632841 (A0A5C3MWW1)
  alpha-D-galactose + ATP = alpha-D-galactose 1-phosphate + ADP + H(+) [RHEA:13553]
Member: UDP-glucose--hexose-1-phosphate uridylyltransferase (EC 2.7.7.12). Genes: OE88DRAFT_1653436 (A0A5C3NAQ1)
  alpha-D-galactose 1-phosphate + UDP-alpha-D-glucose = alpha-D-glucose 1-phosphate + UDP-alpha-D-galactose [RHEA:13989]
Member: UDP-glucose 4-epimerase (EC 5.1.3.2). Genes: OE88DRAFT_1803063 (A0A5C3NG44)
  UDP-alpha-D-glucose = UDP-alpha-D-galactose [RHEA:22168]
